MapMan bin: Amino acid metabolism > biosynthesis > pyruvate family > pyruvate-derived amino acids > dihydroxy-acid dehydratase
Species: Capsicum annuum
Database: MapMan bin assignment (PLAZA 5.0)
Identifier: 4.1.3.2.3
Parent bin: Amino acid metabolism > biosynthesis > pyruvate family > pyruvate-derived amino acids

Genes assigned to this bin (2):
- CAN.G12.22
- CAN.G765.2
